Organism: Tuber magnatum. Proteins placed by automatic annotation (unreviewed entries).

Sub-pathway: D-ribose 5-phosphate from beta-D-ribopyranose
Step 2 of 2: ribokinase (EC 2.7.1.15). Genes: C7212DRAFT_278019 (A0A317SYH0)
  D-ribose + ATP = D-ribose 5-phosphate + ADP + H(+) [RHEA:13697]

Pathway: D-ribose degradation (carbohydrate metabolism) in Tuber magnatum.
